# RNA biosynthesis > RNA polymerase II-dependent transcription > transcription co-activation > MEDIATOR complex > regulatory kinase module > component MED13

Organism: Triticum aestivum
Source: MapMan bin assignment (PLAZA 5.0)

Genes assigned to this bin (6):
- LOC123046975 (mediator of RNA polymerase II transcription subunit 13)
- LOC123054801 (mediator of RNA polymerase II transcription subunit 13)
- LOC123087461 (mediator of RNA polymerase II transcription subunit 13)
- LOC123114471 (mediator of RNA polymerase II transcription subunit 13)
- LOC123123908 (mediator of RNA polymerase II transcription subunit 13)
- LOC123190647 (mediator of RNA polymerase II transcription subunit 13)

Identifier: 15.3.4.4.4.2
Parent bin: RNA biosynthesis > RNA polymerase II-dependent transcription > transcription co-activation > MEDIATOR complex > regulatory kinase module
